KDO(2)-lipid A biosynthesis in Novosphingobium mathurense

Class: Glycolipid biosynthesis. Proteins placed by automatic annotation (unreviewed entries).

Other members. Genes: acpP (SAMN06295987_10897, A0A1U6IL16)
